Carbohydrate-active enzymes of one genome, by CAZy family (locus or protein name [GenBank protein]).
Glycoside Hydrolases (GH) in 7 proteins; GlycosylTransferases (GT) in 34 proteins; Carbohydrate Esterases (CE) in 1 proteins; Carbohydrate-Binding Modules (CBM) in 4 proteins

GH5
  MY480_15760 [UPO16486.1]
GH13
  MY480_10670 [UPO14531.1]
GH18
  MY480_11675 [UPO16292.1]
  MY480_00725 [UPO15264.1]
GH23
  MY480_12045 [UPO14714.1]
  MY480_15910 [UPO16506.1]
GH36
  MY480_04105 [UPO15704.1]
GT2
  MY480_10445 [UPO14506.1]
  MY480_06280 [UPO15970.1]
  MY480_06315 [UPO15974.1]
  MY480_05930 [UPO16234.1]
  MY480_06980 [UPO16067.1]
  MY480_03780 [UPO15664.1]
  MY480_06275 [UPO15969.1]
  MY480_06320 [UPO15975.1]
  MY480_04940 [UPO15803.1]
  MY480_12665 [UPO14792.1]
  MY480_06145 [UPO15952.1]
  MY480_03825 [UPO15670.1]
  MY480_06310 [UPO15973.1]
  MY480_08925 [UPO16258.1]
  MY480_12655 [UPO16306.1]
GT4
  MY480_06200 [UPO15962.1]
  MY480_02620 [UPO15516.1]
  MY480_14160 [UPO14980.1]
  MY480_15035 [UPO15082.1]
  MY480_07850 [UPO16184.1]
  MY480_00655 [UPO15256.1]
  MY480_15040 [UPO15083.1]
  MY480_07335 [UPO16122.1]
  MY480_06165 [UPO15955.1]
GT9
  MY480_10385 [UPO14496.1]
  MY480_07345 [UPO16123.1]
GT26
  MY480_08945 [UPO14314.1]
GT30
  MY480_10615 [UPO14522.1]
GT51
  MY480_14645 [UPO16331.1]
  MY480_02350 [UPO15480.1]
GT89
  MY480_13470 [UPO14895.1]
  MY480_08980 [UPO14317.1]
GT119
  MY480_13445 [UPO14893.1]
GTnc
  MY480_16885 [UPO16452.1]
CE11
  MY480_07880 (LpxC) [UPO16189.1]
CBM50
  MY480_01225 [UPO15334.1]
  MY480_08425 [UPO16253.1]
  MY480_13920 [UPO14951.1]
CBMnc
  MY480_08775 [UPO14293.1]

Name of this entry: Leptospira borgpetersenii KR39.